N(7)-methylguanine-tRNA biosynthesis in Defluviitoga tunisiensis

Class: tRNA modification. Proteins placed by automatic annotation (unreviewed entries).

Member: tRNA (guanine(46)-N(7))-methyltransferase (EC 2.1.1.33). Genes: trmB (DTL3_1619, A0A0C7P043)
  guanosine(46) in tRNA + S-adenosyl-L-methionine = N(7)-methylguanosine(46) in tRNA + S-adenosyl-L-homocysteine [RHEA:42708]
